# Carbohydrate metabolism > starch metabolism > biosynthesis > starch synthase activities > amylose biosynthesis regulatory scaffold protein

Organism: Coffea canephora
Source: MapMan bin assignment (PLAZA 5.0)

Genes assigned to this bin (1):
- Cc07_g08000

Identifier: 3.2.2.4.7
Parent bin: Carbohydrate metabolism > starch metabolism > biosynthesis > starch synthase activities
